Pathway: DNA replication - Actinobacillus delphinicola
KEGG pathway adp03030
Organism: Actinobacillus delphinicola (Prokaryotes > Bacteria > other Gammaproteobacteria > Actinobacillus)
Genes are placed on KEGG's reference pathway by orthology. The organism may not use every step.
Class: Genetic Information Processing > Replication and repair

[Genes]
* dnaQ (NCTC12871_01245): DNA polymerase III subunit epsilon [K02342; EC 2.7.7.7]
* dnaE (NCTC12871_00577): DNA polymerase III subunit alpha [K02337; EC 2.7.7.7]
* dnaX (NCTC12871_00098): DNA polymerase III subunits gamma and tau [K02343; EC 2.7.7.7]
* holB (NCTC12871_00649): DNA polymerase III subunit delta' [K02341; EC 2.7.7.7]
* holA (NCTC12871_01044): DNA polymerase III subunit delta [K02340; EC 2.7.7.7]
* holD (NCTC12871_00260): DNA polymerase III subunit psi [K02344; EC 2.7.7.7]
* holC (NCTC12871_00406): DNA polymerase III subunit chi [K02339; EC 2.7.7.7]
* dnaN (NCTC12871_01027): DNA polymerase III subunit beta [K02338; EC 2.7.7.7]
* dnaB (NCTC12871_00137): replicative DNA helicase [K02314; EC 5.6.2.3]
* dnaB2 (NCTC12871_00815): replicative DNA helicase [K02314; EC 5.6.2.3]
* dnaG (NCTC12871_00655): DNA primase [K02316; EC 2.7.7.101]
* ssb_1 (NCTC12871_00513): single-strand binding protein [K03111]
* ssb_2 (NCTC12871_00825): single-stranded DNA-binding protein [K03111]
* rnhA (NCTC12871_01244): ribonuclease H [K03469; EC 3.1.26.4]
* rnhB (NCTC12871_01518): ribonuclease HII [K03470; EC 3.1.26.4]
* polA (NCTC12871_01069): DNA polymerase I [K02335; EC 2.7.7.7]
* ligA_1 (NCTC12871_00719): NAD-dependent DNA ligase LigA [K01972; EC 6.5.1.2]
